Organism: Fragaria vesca
Source: MapMan bin assignment (PLAZA 5.0)

Palmitoyl-ACP thioesterase (1):
FvH4_4g26420

Glycerol-3-phosphate acyl transferase (2):
FvH4_4g35510, FvH4_6g49610

MapMan bin: External stimuli response > symbiont > lipid biosynthesis
Identifier: 26.10.3
Parent bin: External stimuli response > symbiont
Child terms with annotated genes: External stimuli response > symbiont > lipid biosynthesis > palmitoyl-ACP thioesterase (FatM) (1); External stimuli response > symbiont > lipid biosynthesis > glycerol-3-phosphate acyl transferase (RAM2) (2)
